MapMan bin: RNA biosynthesis > transcriptional regulation > C2C2 transcription factor superfamily > transcription factor (YABBY)
Species: Amborella trichopoda
Database: MapMan bin assignment (PLAZA 5.0)
Identifier: 15.5.1.4
Parent bin: RNA biosynthesis > transcriptional regulation > C2C2 transcription factor superfamily

Genes assigned to this bin (5):
ATR0697G223, ATR0827G016, ATR1091G097, ATR1120G104, ATR1152G046
